Clusters of the STRING functional association network
Organism: Neptuniibacter caesariensis

Bacterial extracellular solute-binding protein, family 7, and C4-dicarboxylate transport: EAR61169.1 (COG1593 TRAP-type C4-dicarboxylate transport system, large permease co); EAR61170.1 (COG3090 TRAP-type C4-dicarboxylate transport system, small permease co); EAR61171.1 (Putative C4-dicarboxylate-binding periplasmic protein); EAR60114.1 (Transcriptional regulator, LysR family protein); EAR60115.1 (Probable DctQ (C4-dicarboxylate permease, small subunit)); EAR60116.1 (Probable DctM (C4-dicarboxylate permease, large subunit)); EAR60117.1 (Probable DctP (periplasmic C4-dicarboxylate binding protein)); EAR61354.1 (COG0251 Putative translation initiation inhibitor, yjgF family); EAR61355.1 (Probable pyridine nucleotide-disulphide oxidoreductase); EAR61357.1 (Nopaline oxidase subunit B); EAR61358.1 (Probable DctP (periplasmic C4-dicarboxylate binding protein)); EAR61359.1 (Probable DctM (C4-dicarboxylate permease, large subunit)); EAR61360.1 (Probable DctQ (C4-dicarboxylate permease, small subunit)); EAR61634.1 (Putative transport protein); EAR61637.1 (Probable DctP (periplasmic C4-dicarboxylate binding protein)); EAR61638.1 (Putative membrane protein); EAR61639.1 (Probable DctM (C4-dicarboxylate permease, large subunit)); EAR59583.1 (COG1593 TRAP-type C4-dicarboxylate transport system, large permease co); EAR59584.1 (Hypothetical protein); EAR59585.1 (COG1638 TRAP-type C4-dicarboxylate transport system, periplasmic compo); EAR62201.1 (Hypothetical protein); EAR62202.1 (COG1638 TRAP-type C4-dicarboxylate transport system, periplasmic compo); EAR62212.1 (Probable DctP (periplasmic C4-dicarboxylate binding protein)); EAR62213.1 (Probable DctQ (C4-dicarboxylate permease, small subunit)); EAR62214.1 (Probable DctM (C4-dicarboxylate permease, large subunit))
Bacterial extracellular solute-binding protein, family 7, and C4-dicarboxylate transport: EAR61169.1 (COG1593 TRAP-type C4-dicarboxylate transport system, large permease co); EAR61170.1 (COG3090 TRAP-type C4-dicarboxylate transport system, small permease co); EAR61171.1 (Putative C4-dicarboxylate-binding periplasmic protein); EAR61634.1 (Putative transport protein); EAR61637.1 (Probable DctP (periplasmic C4-dicarboxylate binding protein)); EAR61638.1 (Putative membrane protein); EAR61639.1 (Probable DctM (C4-dicarboxylate permease, large subunit)); EAR59583.1 (COG1593 TRAP-type C4-dicarboxylate transport system, large permease co); EAR59584.1 (Hypothetical protein); EAR59585.1 (COG1638 TRAP-type C4-dicarboxylate transport system, periplasmic compo); EAR62201.1 (Hypothetical protein); EAR62202.1 (COG1638 TRAP-type C4-dicarboxylate transport system, periplasmic compo); EAR62212.1 (Probable DctP (periplasmic C4-dicarboxylate binding protein)); EAR62213.1 (Probable DctQ (C4-dicarboxylate permease, small subunit)); EAR62214.1 (Probable DctM (C4-dicarboxylate permease, large subunit))
C4-dicarboxylate transport, and Bacterial extracellular solute-binding protein, family 7: EAR59583.1 (COG1593 TRAP-type C4-dicarboxylate transport system, large permease co); EAR59584.1 (Hypothetical protein); EAR59585.1 (COG1638 TRAP-type C4-dicarboxylate transport system, periplasmic compo); EAR62201.1 (Hypothetical protein); EAR62202.1 (COG1638 TRAP-type C4-dicarboxylate transport system, periplasmic compo)
C4-dicarboxylate transport, and Tripartite ATP-independent periplasmic transporter, DctM component: EAR61169.1 (COG1593 TRAP-type C4-dicarboxylate transport system, large permease co); EAR61170.1 (COG3090 TRAP-type C4-dicarboxylate transport system, small permease co); EAR61171.1 (Putative C4-dicarboxylate-binding periplasmic protein); EAR62212.1 (Probable DctP (periplasmic C4-dicarboxylate binding protein)); EAR62213.1 (Probable DctQ (C4-dicarboxylate permease, small subunit)); EAR62214.1 (Probable DctM (C4-dicarboxylate permease, large subunit))
Mixed, incl. C4-dicarboxylate transport, and Tripartite ATP-independent periplasmic transporter, DctM component: EAR60114.1 (Transcriptional regulator, LysR family protein); EAR60115.1 (Probable DctQ (C4-dicarboxylate permease, small subunit)); EAR60116.1 (Probable DctM (C4-dicarboxylate permease, large subunit)); EAR60117.1 (Probable DctP (periplasmic C4-dicarboxylate binding protein)); EAR61354.1 (COG0251 Putative translation initiation inhibitor, yjgF family); EAR61355.1 (Probable pyridine nucleotide-disulphide oxidoreductase); EAR61357.1 (Nopaline oxidase subunit B); EAR61358.1 (Probable DctP (periplasmic C4-dicarboxylate binding protein)); EAR61359.1 (Probable DctM (C4-dicarboxylate permease, large subunit)); EAR61360.1 (Probable DctQ (C4-dicarboxylate permease, small subunit))
Mixed, incl. 4-hydroxyproline metabolic process, and FAD dependent oxidoreductase: EAR61355.1 (Probable pyridine nucleotide-disulphide oxidoreductase); EAR61357.1 (Nopaline oxidase subunit B); EAR61358.1 (Probable DctP (periplasmic C4-dicarboxylate binding protein)); EAR61359.1 (Probable DctM (C4-dicarboxylate permease, large subunit)); EAR61360.1 (Probable DctQ (C4-dicarboxylate permease, small subunit))
Mixed, incl. Tripartite tricarboxylate transporter TctB family, and Tripartite tricarboxylate transporter TctA family: EAR61913.1 (COG3181 Uncharacterized protein conserved in bacteria); EAR61914.1 (Hypothetical membrane protein); EAR61915.1 (Hypothetical protein); EAR60763.1 (Hypothetical protein); EAR60764.1 (COG0741 Soluble lytic murein transglycosylase and related regulatory p); EAR60765.1 (COG4565 Response regulator of citrate/malate metabolism); EAR60766.1 (COG3290 Signal transduction histidine kinase regulating citrate/malate); EAR60767.1 (COG3181 Uncharacterized protein conserved in bacteria); EAR60768.1 (Hypothetical protein); EAR60769.1 (Putative tricarboxylic transport TctA)
Mixed, incl. Protein autophosphorylation, and Tripartite tricarboxylate transporter TctB family: EAR60765.1 (COG4565 Response regulator of citrate/malate metabolism); EAR60766.1 (COG3290 Signal transduction histidine kinase regulating citrate/malate); EAR60767.1 (COG3181 Uncharacterized protein conserved in bacteria); EAR60768.1 (Hypothetical protein); EAR60769.1 (Putative tricarboxylic transport TctA)
Mixed, incl. Helix_turn_helix gluconate operon transcriptional repressor, and LUD domain: EAR61078.1 (COG3105 Uncharacterized protein conserved in bacteria); EAR61079.1 (Transcriptional regulator, GntR family protein); EAR60279.1 (Hypothetical protein); EAR60280.1 (Hypothetical protein); EAR60281.1 (Putative iron-sulfur binding protein); EAR60282.1 (Cysteine-rich domain protein); EAR60283.1 (Pyruvate dehydrogenase complex repressor); EAR60284.1 (Hypothetical protein); EAR60299.1 (Transcriptional regulator, putative); EAR59949.1 (COG1802 Transcriptional regulators); EAR61916.1 (COG0251 Putative translation initiation inhibitor, yjgF family); EAR61917.1 (D-amino acid dehydrogenase, small subunit); EAR61918.1 (Hypothetical protein); EAR61919.1 (Hypothetical membrane protein); EAR61920.1 (COG0161 Adenosylmethionine-8-amino-7-oxononanoate aminotransferase); EAR61921.1 (Regulatory protein GntR, HTH:Aminotransferase, class I and II); EAR59833.1 (Hypothetical protein); EAR61615.1 (Regulatory protein GntR, HTH:Aminotransferase, class I and II); EAR61616.1 (Hypothetical protein); EAR61617.1 (COG0161 Adenosylmethionine-8-amino-7-oxononanoate aminotransferase); EAR60687.1 (Mechanosensitive ion channel family protein); EAR62421.1 (COG1167 Transcriptional regulators containing a DNA-binding HTH domain); EAR62452.1 (Probable transcriptional regulator, GntR family protein); EAR62453.1 (Hypothetical protein); pdhR (Transcriptional regulator of pyruvate dehydrogenase complex); EAR59875.1 (Hypothetical protein); EAR59876.1 (Regulatory protein GntR, HTH:Aminotransferase, class I and II)
Mixed, incl. Helix_turn_helix gluconate operon transcriptional repressor, and adenosylmethionine-8-amino-7-oxononanoate transaminase activity: EAR61916.1 (COG0251 Putative translation initiation inhibitor, yjgF family); EAR61917.1 (D-amino acid dehydrogenase, small subunit); EAR61918.1 (Hypothetical protein); EAR61919.1 (Hypothetical membrane protein); EAR61920.1 (COG0161 Adenosylmethionine-8-amino-7-oxononanoate aminotransferase); EAR61921.1 (Regulatory protein GntR, HTH:Aminotransferase, class I and II); EAR61615.1 (Regulatory protein GntR, HTH:Aminotransferase, class I and II); EAR61616.1 (Hypothetical protein); EAR61617.1 (COG0161 Adenosylmethionine-8-amino-7-oxononanoate aminotransferase); EAR62421.1 (COG1167 Transcriptional regulators containing a DNA-binding HTH domain); EAR62452.1 (Probable transcriptional regulator, GntR family protein); EAR62453.1 (Hypothetical protein); EAR59875.1 (Hypothetical protein); EAR59876.1 (Regulatory protein GntR, HTH:Aminotransferase, class I and II)
Mixed, incl. Response to starvation, and Helix_turn_helix gluconate operon transcriptional repressor: EAR61615.1 (Regulatory protein GntR, HTH:Aminotransferase, class I and II); EAR61616.1 (Hypothetical protein); EAR61617.1 (COG0161 Adenosylmethionine-8-amino-7-oxononanoate aminotransferase); EAR62421.1 (COG1167 Transcriptional regulators containing a DNA-binding HTH domain); EAR62452.1 (Probable transcriptional regulator, GntR family protein); EAR62453.1 (Hypothetical protein)
Mixed, incl. D-amino-acid dehydrogenase activity, and adenosylmethionine-8-amino-7-oxononanoate transaminase activity: EAR61916.1 (COG0251 Putative translation initiation inhibitor, yjgF family); EAR61917.1 (D-amino acid dehydrogenase, small subunit); EAR61918.1 (Hypothetical protein); EAR61919.1 (Hypothetical membrane protein); EAR61920.1 (COG0161 Adenosylmethionine-8-amino-7-oxononanoate aminotransferase); EAR61921.1 (Regulatory protein GntR, HTH:Aminotransferase, class I and II)
Mixed, incl. This entry represents the C-terminal ligand binding domain of many members of the GntR family. This domain probably binds to a range of effector molecules that regulate the transcription of genes through the action of the N-terminal DNA-binding ..., and LUD domain: EAR61078.1 (COG3105 Uncharacterized protein conserved in bacteria); EAR61079.1 (Transcriptional regulator, GntR family protein); EAR60279.1 (Hypothetical protein); EAR60280.1 (Hypothetical protein); EAR60281.1 (Putative iron-sulfur binding protein); EAR60282.1 (Cysteine-rich domain protein); EAR60283.1 (Pyruvate dehydrogenase complex repressor); EAR60284.1 (Hypothetical protein); EAR60299.1 (Transcriptional regulator, putative); EAR59949.1 (COG1802 Transcriptional regulators); EAR59833.1 (Hypothetical protein); EAR60687.1 (Mechanosensitive ion channel family protein); pdhR (Transcriptional regulator of pyruvate dehydrogenase complex)
Mixed, incl. LUD domain, and Mechanosensitive ion channel activity: EAR60279.1 (Hypothetical protein); EAR60280.1 (Hypothetical protein); EAR60281.1 (Putative iron-sulfur binding protein); EAR60282.1 (Cysteine-rich domain protein); EAR60284.1 (Hypothetical protein); EAR59833.1 (Hypothetical protein); EAR60687.1 (Mechanosensitive ion channel family protein)
This entry represents the C-terminal ligand binding domain of many members of the GntR family. This domain probably binds to a range of effector molecules that regulate the transcription of genes through the action of the N-terminal DNA-binding ...: EAR61078.1 (COG3105 Uncharacterized protein conserved in bacteria); EAR61079.1 (Transcriptional regulator, GntR family protein); EAR60283.1 (Pyruvate dehydrogenase complex repressor); EAR60299.1 (Transcriptional regulator, putative); EAR59949.1 (COG1802 Transcriptional regulators); pdhR (Transcriptional regulator of pyruvate dehydrogenase complex)
Mixed, incl. NMT1/THI5 like, and Domain of unknown function (DUF3394): EAR60293.1 (COG0589 Universal stress protein UspA and related nucleotide-binding p); EAR60294.1 (COG4666 TRAP-type uncharacterized transport system, fused permease com); EAR60295.1 (Immunogenic protein); EAR60296.1 (Hypothetical protein); EAR60297.1 (Hypothetical protein); EAR59896.1 (Hypothetical protein); EAR59897.1 (Immunogenic protein); EAR61546.1 (Hypothetical protein); EAR61547.1 (Hypothetical protein); EAR61548.1 (COG0589 Universal stress protein UspA and related nucleotide-binding p); EAR61549.1 (Hypothetical protein); EAR61550.1 (Immunogenic protein); EAR61551.1 (Hypothetical protein); EAR61553.1 (Immunogenic protein)
Mixed, incl. Carnitine catabolic process, and Domain of unknown function (DUF3394): EAR60293.1 (COG0589 Universal stress protein UspA and related nucleotide-binding p); EAR60294.1 (COG4666 TRAP-type uncharacterized transport system, fused permease com); EAR60295.1 (Immunogenic protein); EAR60296.1 (Hypothetical protein); EAR60297.1 (Hypothetical protein)
Lipoprotein localization: EAR62139.1 (Lipoprotein releasing system, ATP-binding protein); EAR62140.1 (Transport protein of outer membrane lipoproteins (ABC superfamily, mem); EAR62178.1 (Periplasmic chaperone LolA); EAR60106.1 (TPR domain protein); EAR60107.1 (COG3017 Outer membrane lipoprotein involved in outer membrane biogenes)
Mixed, incl. Domain of unknown function (DUF3394), and Bacterial NAD-glutamate dehydrogenase: EAR61546.1 (Hypothetical protein); EAR61547.1 (Hypothetical protein); EAR61548.1 (COG0589 Universal stress protein UspA and related nucleotide-binding p); EAR61549.1 (Hypothetical protein); EAR61550.1 (Immunogenic protein); EAR61551.1 (Hypothetical protein)
Mixed, incl. Tripartite ATP-independent periplasmic transporter complex, and C4-dicarboxylate transport: EAR62531.1 (Hypothetical protein); EAR62532.1 (Hypothetical protein); EAR62533.1 (COG3068 Uncharacterized protein conserved in bacteria); EAR62534.1 (Hypothetical extracellular solute-binding protein, family 7); EAR62535.1 (COG1737 Transcriptional regulators); EAR62536.1 (Hypothetical protein); EAR62537.1 (Methylase involved in ubiquinone/menaquinone biosynthesis-like); EAR62538.1 (Hypothetical protein); EAR62363.1 (Extracellular solute-binding protein, family 7); EAR62364.1 (Hypothetical protein); EAR62365.1 (Hypothetical protein); EAR62366.1 (Extracellular solute-binding protein, family 7); EAR62367.1 (Hypothetical protein); EAR60792.1 (Extracellular solute-binding protein, family 7); EAR60793.1 (C4-dicarboxylate transporter family protein, DctQ subunit); EAR60794.1 (Putative C4-dicarboxylate transporter family protein, DctM subunit)
Mixed, incl. 2OG-Fe(II) oxygenase superfamily, and Putative S-adenosyl-L-methionine-dependent methyltransferase: EAR62531.1 (Hypothetical protein); EAR62532.1 (Hypothetical protein); EAR62533.1 (COG3068 Uncharacterized protein conserved in bacteria); EAR62534.1 (Hypothetical extracellular solute-binding protein, family 7); EAR62535.1 (COG1737 Transcriptional regulators); EAR62536.1 (Hypothetical protein); EAR62537.1 (Methylase involved in ubiquinone/menaquinone biosynthesis-like)
Tripartite ATP-independent periplasmic transporter complex, and C4-dicarboxylate transport: EAR62363.1 (Extracellular solute-binding protein, family 7); EAR62364.1 (Hypothetical protein); EAR62365.1 (Hypothetical protein); EAR62366.1 (Extracellular solute-binding protein, family 7); EAR60792.1 (Extracellular solute-binding protein, family 7); EAR60793.1 (C4-dicarboxylate transporter family protein, DctQ subunit); EAR60794.1 (Putative C4-dicarboxylate transporter family protein, DctM subunit)
Mixed, incl. Amino acid:sodium symporter activity, and Na+/H+ antiporter family: EAR59632.1 (Hypothetical protein); EAR59633.1 (Ketohexokinase); EAR59635.1 (Lipoic acid synthetase); EAR59637.1 (Putative sodium/alanine symporter); EAR59964.1 (Hypothetical protein); EAR59972.1 (Membrane protein); EAR59973.1 (Hypothetical protein); EAR61192.1 (COG1115 Na+/alanine symporter); EAR61193.1 (Sigma-54 dependent transcriptional regulator); EAR62770.1 (Putative sodium/proline symporter); EAR62771.1 (Hypothetical protein); EAR62772.1 (Proline dehydrogenase transcriptional activator); EAR59908.1 (Hypothetical protein); EAR59909.1 (Na+/H+ antiporter, putative); EAR62333.1 (Hypothetical protein); EAR62334.1 (Amino acid/cation symporter); EAR59611.1 (Putative multi antimicrobial extrusion protein MatE/Na+-drivenmultidru); EAR59849.1 (Hypothetical protein); EAR59852.1 (Cl- channel, voltage gated); EAR59855.1 (Hypothetical protein)
Mixed, incl. Amino acid:sodium symporter activity, and Chloride transport: EAR59632.1 (Hypothetical protein); EAR59633.1 (Ketohexokinase); EAR59635.1 (Lipoic acid synthetase); EAR59637.1 (Putative sodium/alanine symporter); EAR61192.1 (COG1115 Na+/alanine symporter); EAR62770.1 (Putative sodium/proline symporter); EAR62771.1 (Hypothetical protein); EAR62772.1 (Proline dehydrogenase transcriptional activator); EAR62333.1 (Hypothetical protein); EAR62334.1 (Amino acid/cation symporter); EAR59849.1 (Hypothetical protein); EAR59852.1 (Cl- channel, voltage gated); EAR59855.1 (Hypothetical protein)
Amino acid:sodium symporter activity, and Transposition: EAR61192.1 (COG1115 Na+/alanine symporter); EAR62770.1 (Putative sodium/proline symporter); EAR62771.1 (Hypothetical protein); EAR62772.1 (Proline dehydrogenase transcriptional activator); EAR62333.1 (Hypothetical protein); EAR62334.1 (Amino acid/cation symporter)
Mixed, incl. Na+/H+ antiporter family, and Polysaccharide biosynthesis C-terminal domain: EAR59964.1 (Hypothetical protein); EAR59972.1 (Membrane protein); EAR59973.1 (Hypothetical protein); EAR61193.1 (Sigma-54 dependent transcriptional regulator); EAR59909.1 (Na+/H+ antiporter, putative); EAR59611.1 (Putative multi antimicrobial extrusion protein MatE/Na+-drivenmultidru)
Bacterial regulatory helix-turn-helix protein, lysR family: EAR59617.1 (Transcriptional regulator, LysR family protein); EAR61021.1 (COG0583 Transcriptional regulator); EAR61022.1 (COG1182 Acyl carrier protein phosphodiesterase); EAR61023.1 (Putative transferase); EAR61024.1 (Pirin-like); EAR60257.1 (COG0583 Transcriptional regulator); EAR60298.1 (Putative transcriptional regulator, LysR family protein); EAR59959.1 (Transcriptional regulator, LysR family protein); EAR59961.1 (Substrate-binding transcriptional regulator, LysR family protein); EAR59975.1 (LysR family regulatory protein); EAR61912.1 (Transcriptional regulator, LysR family protein); EAR61654.1 (Putative transcriptional regulator, LysR family protein); EAR61739.1 (COG0583 Transcriptional regulator); EAR61752.1 (Regulatory protein, LysR:LysR, substrate-binding); EAR61784.1 (COG0583 Transcriptional regulator); EAR62516.1 (Transcriptional regulator, LysR family protein); EAR62544.1 (Hypothetical D-serine deaminase activator); EAR62577.1 (Transcriptional regulator, LysR family protein); EAR62688.1 (COG0583 Transcriptional regulator); EAR62712.1 (Transcriptional regulator, LysR family protein); EAR62746.1 (Sensory box/ggdef family protein); EAR62747.1 (Hypothetical protein); EAR62748.1 (Oxidative stress regulatory protein OxyR); EAR62750.1 (Hypothetical protein); EAR62751.1 (Hypothetical protein); EAR62815.1 (Transcriptional regulator, LysR family protein); EAR60458.1 (Hypothetical protein); EAR60459.1 (Regulatory protein, LysR:LysR, substrate-binding); EAR60460.1 (Porphyromonas-type peptidyl-arginine deiminase); EAR60653.1 (COG0583 Transcriptional regulator); EAR62148.1 (LysR family transcriptional regulatory protein); EAR61254.1 (Regulatory protein, LysR:LysR, substrate-binding); EAR61282.1 (Putative transcriptional regulator, LysR family protein); EAR61307.1 (LysR family transcriptional regulatory protein); EAR61352.1 (Glycine cleavage system transcription activator); EAR60174.1 (COG0583 Transcriptional regulator); EAR60181.1 (COG0583 Transcriptional regulator); EAR60194.1 (LysR protein); EAR60207.1 (Transcriptional regulator, LysR family protein); EAR61541.1 (Transcriptional regulator, LysR family protein); EAR61630.1 (Regulatory protein, LysR:LysR, substrate-binding); EAR60677.1 (COG0583 Transcriptional regulator); EAR60682.1 (Transcriptional regulator, LysR family protein); EAR60684.1 (Transcriptional regulator, LysR family protein); EAR60685.1 (Putative transcriptional regulator, LysR family protein); EAR62211.1 (Transcriptional regulator, LysR family protein); EAR62224.1 (Substrate-binding transcriptional regulator, LysR family protein); EAR62302.1 (Transcriptional regulator, LysR family protein); EAR61374.1 (Putative transcriptional activator IlvY (LysR family protein)); EAR61437.1 (Transcriptional regulators, LysR family protein)
Bacterial regulatory helix-turn-helix protein, lysR family: EAR59617.1 (Transcriptional regulator, LysR family protein); EAR60257.1 (COG0583 Transcriptional regulator); EAR60298.1 (Putative transcriptional regulator, LysR family protein); EAR59959.1 (Transcriptional regulator, LysR family protein); EAR59961.1 (Substrate-binding transcriptional regulator, LysR family protein); EAR59975.1 (LysR family regulatory protein); EAR61912.1 (Transcriptional regulator, LysR family protein); EAR61654.1 (Putative transcriptional regulator, LysR family protein); EAR61739.1 (COG0583 Transcriptional regulator); EAR61752.1 (Regulatory protein, LysR:LysR, substrate-binding); EAR61784.1 (COG0583 Transcriptional regulator); EAR62516.1 (Transcriptional regulator, LysR family protein); EAR62544.1 (Hypothetical D-serine deaminase activator); EAR62577.1 (Transcriptional regulator, LysR family protein); EAR62688.1 (COG0583 Transcriptional regulator); EAR62712.1 (Transcriptional regulator, LysR family protein); EAR62815.1 (Transcriptional regulator, LysR family protein); EAR60458.1 (Hypothetical protein); EAR60459.1 (Regulatory protein, LysR:LysR, substrate-binding); EAR60460.1 (Porphyromonas-type peptidyl-arginine deiminase); EAR60653.1 (COG0583 Transcriptional regulator); EAR62148.1 (LysR family transcriptional regulatory protein); EAR61254.1 (Regulatory protein, LysR:LysR, substrate-binding); EAR61282.1 (Putative transcriptional regulator, LysR family protein); EAR61307.1 (LysR family transcriptional regulatory protein); EAR61352.1 (Glycine cleavage system transcription activator); EAR60174.1 (COG0583 Transcriptional regulator); EAR60181.1 (COG0583 Transcriptional regulator); EAR60194.1 (LysR protein); EAR60207.1 (Transcriptional regulator, LysR family protein); EAR61541.1 (Transcriptional regulator, LysR family protein); EAR61630.1 (Regulatory protein, LysR:LysR, substrate-binding); EAR60677.1 (COG0583 Transcriptional regulator); EAR60682.1 (Transcriptional regulator, LysR family protein); EAR60684.1 (Transcriptional regulator, LysR family protein); EAR60685.1 (Putative transcriptional regulator, LysR family protein); EAR62211.1 (Transcriptional regulator, LysR family protein); EAR62224.1 (Substrate-binding transcriptional regulator, LysR family protein); EAR62302.1 (Transcriptional regulator, LysR family protein); EAR61374.1 (Putative transcriptional activator IlvY (LysR family protein)); EAR61437.1 (Transcriptional regulators, LysR family protein)
Bacterial regulatory helix-turn-helix protein, lysR family: EAR59617.1 (Transcriptional regulator, LysR family protein); EAR60257.1 (COG0583 Transcriptional regulator); EAR60298.1 (Putative transcriptional regulator, LysR family protein); EAR59959.1 (Transcriptional regulator, LysR family protein); EAR59961.1 (Substrate-binding transcriptional regulator, LysR family protein); EAR59975.1 (LysR family regulatory protein); EAR61912.1 (Transcriptional regulator, LysR family protein); EAR61654.1 (Putative transcriptional regulator, LysR family protein); EAR61739.1 (COG0583 Transcriptional regulator); EAR61752.1 (Regulatory protein, LysR:LysR, substrate-binding); EAR61784.1 (COG0583 Transcriptional regulator); EAR62544.1 (Hypothetical D-serine deaminase activator); EAR62688.1 (COG0583 Transcriptional regulator); EAR62712.1 (Transcriptional regulator, LysR family protein); EAR62815.1 (Transcriptional regulator, LysR family protein); EAR60653.1 (COG0583 Transcriptional regulator); EAR62148.1 (LysR family transcriptional regulatory protein); EAR61254.1 (Regulatory protein, LysR:LysR, substrate-binding); EAR61282.1 (Putative transcriptional regulator, LysR family protein); EAR61307.1 (LysR family transcriptional regulatory protein); EAR61352.1 (Glycine cleavage system transcription activator); EAR60174.1 (COG0583 Transcriptional regulator); EAR60181.1 (COG0583 Transcriptional regulator); EAR60194.1 (LysR protein); EAR60207.1 (Transcriptional regulator, LysR family protein); EAR61541.1 (Transcriptional regulator, LysR family protein); EAR61630.1 (Regulatory protein, LysR:LysR, substrate-binding); EAR60677.1 (COG0583 Transcriptional regulator); EAR60682.1 (Transcriptional regulator, LysR family protein); EAR60684.1 (Transcriptional regulator, LysR family protein); EAR60685.1 (Putative transcriptional regulator, LysR family protein); EAR62211.1 (Transcriptional regulator, LysR family protein); EAR62224.1 (Substrate-binding transcriptional regulator, LysR family protein); EAR62302.1 (Transcriptional regulator, LysR family protein); EAR61374.1 (Putative transcriptional activator IlvY (LysR family protein)); EAR61437.1 (Transcriptional regulators, LysR family protein)
